Organism: Streptomyces colonosanans. Proteins placed by automatic annotation (unreviewed entries).

Sub-pathway: spermidine from putrescine
Step 1 of 1: spermidine synthase (EC 2.5.1.16). Genes: speE (BIV24_24225, A0A1S2P1M3)
  S-adenosyl 3-(methylsulfanyl)propylamine + putrescine = S-methyl-5'-thioadenosine + spermidine + H(+) [RHEA:12721]

Pathway: spermidine biosynthesis (amine and polyamine biosynthesis) in Streptomyces colonosanans.
